Glyoxylate cycle in Tenacibaculum todarodis

Class: Carbohydrate metabolism. Proteins placed by automatic annotation (unreviewed entries).

Sub-pathway: (S)-malate from isocitrate
Step 2 of 2: malate synthase (EC 2.3.3.9). Genes: LPB136_05900 (A0A1L3JIF6)
  glyoxylate + acetyl-CoA + H2O = (S)-malate + CoA + H(+) [RHEA:18181]
